Glyoxylate cycle in Colletotrichum gloeosporioides

Class: Carbohydrate metabolism. Proteins placed by automatic annotation (unreviewed entries).

Sub-pathway: (S)-malate from isocitrate
Step 2 of 2: malate synthase (EC 2.3.3.9). Genes: GCG54_00009173 (A0A8H4C3C6)
  glyoxylate + acetyl-CoA + H2O = (S)-malate + CoA + H(+) [RHEA:18181]
